Pathway: Nitrogen metabolism - Fidelibacter multiformis
KEGG pathway fml00910
Organism: Fidelibacter multiformis (Prokaryotes > Bacteria > Fidelibacterota > Fidelibacter)
Projected from a reference pathway through KEGG orthologs, so not all of it need apply to this organism.
Only part of this genome's gene assignments is listed here.
Class: Metabolism > Energy metabolism

The biological process of the nitrogen cycle is a complex interplay among different microorganisms catalyzing different reactions, where nitrogen is found in various oxidation states ranging from +5 in nitrate to -3 in ammonia. The core nitrogen cycle involves four reduction pathways and two oxidation pathways. Nitrogen fixation is the process of reducing atmospheric molecular nitrogen to ammonia, a biologically useful reduced form incorporated into amino acids and other vital compounds. The ability of fixing atmospheric nitrogen by the nitrogenase enzyme complex is present in restricted prokaryotes (diazotrophs). The other reduction pathways are assimilatory nitrate reduction and dissimilatory nitrate reduction both for conversion to ammonia, and denitrification. Denitrification is a respiration in which nitrate or nitrite is reduced as a terminal electron acceptor under low oxygen or anoxic conditions, producing gaseous nitrogen compounds (N2, NO and N2O) to the atmosphere. The two oxidation pathways are nitrification and anaerobic ammonium oxidation (anammox). Nitrification is the oxidation of ammonia (NH3) with oxygen into nitrite followed by the oxidation of nitrite into nitrate. The first step is performed by ammonia-oxidizing microorganisms (e.g., Nitrosomonas and Nitrosococcus) and the second step by nitrite-oxidizing microorganisms (e.g., Nitrobacter). Anammox is a biochemical process of oxidizing ammonium (NH4+) into dinitrogen gas (N2) using nitrite as an electron acceptor. It occurs in the anammoxosome, a membrane bound compartment inside the cytoplasm, of anammox bacteria (e.g., Planctomycetes).

## Reactions
* Nitrite => Ammonia. Ammonia + 2 H2O + 6 Ferricytochrome c <=> Nitrite + 6 Ferrocytochrome c + 6 H+ (R05712, EC 1.7.2.2). Catalysed by nitrite reductase (cytochrome c-552): nrfA (FMIA91_21620); cytochrome c nitrite reductase small subunit: FMIA91_21630.
* Hydroxylamine => Ammonia. Ammonia + NAD+ + H2O <=> Hydroxylamine + NADH + H+ (R00143, EC 1.7.99.1). Catalysed by hydroxylamine reductase: hcp (FMIA91_10500).
